EMBL GEMs Amycolatopsis sacchari DSM 44468: Arginine and proline metabolism
Organism: Amycolatopsis sacchari DSM 44468
43 reactions and 42 genes.
The model file names no subsystems; reactions are grouped by the subsystem or pathway that their identifiers have in BiGG, VMH, KEGG or MetaCyc, so a group may be only a fragment of its pathway.

reaction | equation | compartment | EC | gene rule | PMID
ACODA: Acetylornithine deacetylase | N2-Acetyl-L-ornithine + H2O → Acetate + Ornithine | cytosol | 3.5.1.16 | WP_091503611.1 or WP_091503623.1 | -
OCBT: Ornithine carbamoyltransferase | Carbamoyl phosphate + Ornithine ⇌ L-Citrulline + H+ + Phosphate | cytosol | 2.1.3.3 | WP_091513250.1 | -
ARGSS: Argininosuccinate synthase | L-Aspartate + ATP + L-Citrulline → AMP + N(omega)-(L-Arginino)succinate + H+ + Diphosphate | cytosol | 6.3.4.5 | WP_091507330.1 | -
ARGSL: Argininosuccinate lyase | N(omega)-(L-Arginino)succinate ⇌ L-Arginine + Fumarate | cytosol | 4.3.2.1 | WP_091507330.1 or WP_091513254.1 | -
ARGDC: Arginine decarboxylase | L-Arginine + H+ → Agmatine + CO2 | cytosol | 4.1.1.19 | WP_091512227.1 | -
AGMT: Agmatinase | Agmatine + H2O → Putrescine + Urea | cytosol | 3.5.3.11 | WP_091514758.1 | -
PTRCTA: Putrescine Transaminase | 2-Oxoglutarate + Putrescine → 4-Aminobutanal + L-Glutamate | cytosol | 2.6.1.82 | WP_091504777.1 | -
ABUTD: Aminobutyraldehyde dehydrogenase | 4-Aminobutanal + H2O + NAD+ → 4-Aminobutanoate + 2 H+ + NADH | cytosol | 1.2.1.3 | WP_091509556.1 or WP_091510640.1 | -
ABTA: 4-aminobutyrate transaminase | 4-Aminobutanoate + 2-Oxoglutarate → L-Glutamate + Succinic semialdehyde | cytosol | 2.6.1.19 | WP_091504777.1 or WP_091515659.1 | -
ACGS: N-acetylglutamate synthase | Acetyl-CoA + L-Glutamate → N-Acetyl-L-glutamate + CoA + H+ | cytosol | 2.3.1.1 | WP_091513243.1 or WP_091516462.1 | -
ACGK: Acetylglutamate kinase | N-Acetyl-L-glutamate + ATP → N-Acetyl-L-glutamyl 5-phosphate + ADP | cytosol | 2.7.2.8 | WP_091513246.1 | -
AGPR: N-acetyl-g-glutamyl-phosphate reductase | N-Acetyl-L-glutamate 5-semialdehyde + NADP+ + Phosphate ⇌ N-Acetyl-L-glutamyl 5-phosphate + H+ + NADPH | cytosol | 1.2.1.38 | WP_091513242.1 | -
ACOTA: Acetylornithine transaminase | N2-Acetyl-L-ornithine + 2-Oxoglutarate ⇌ N-Acetyl-L-glutamate 5-semialdehyde + L-Glutamate | cytosol | 2.6.1.11 | WP_091513248.1 or WP_091517115.1 | -
NACODA: N-acetylornithine deacetylase | N-Acetyl-L-glutamate 5-semialdehyde + H2O → Acetate + L-Glutamate 5-semialdehyde | cytosol | - | WP_091503611.1 or WP_091503623.1 | -
G5SADs: L-glutamate 5-semialdehyde dehydratase (spontaneous) | L-Glutamate 5-semialdehyde → 1-Pyrroline-5-carboxylate + H+ + H2O | cytosol | - | none (spontaneous) | -
P5CD: 1-pyrroline-5-carboxylate dehydrogenase | 1-Pyrroline-5-carboxylate + 2 H2O + NAD+ → L-Glutamate + H+ + NADH | cytosol | 1.5.1.12 | WP_091506399.1 or WP_091511414.1 | -
GLU5K: Glutamate 5-kinase | ATP + L-Glutamate → ADP + L-Glutamate 5-phosphate | cytosol | 2.7.2.11 | WP_091512583.1 | -
G5SD: Glutamate-5-semialdehyde dehydrogenase | L-Glutamate 5-phosphate + H+ + NADPH → L-Glutamate 5-semialdehyde + NADP+ + Phosphate | cytosol | 1.2.1.41 | WP_091504670.1 | -
G5SD2: Glutamate 5 semialdehyde dehydrogenase | L-Glutamate 5-phosphate + H+ + NADH → L-Glutamate 5-semialdehyde + NAD+ + Phosphate | cytosol | 1.2.1.41 | WP_091504670.1 | -
UNK3: 2-keto-4-methylthiobutyrate transamination | L-Glutamate + 2-keto-4-methylthiobutyrate → 2-Oxoglutarate + L-Methionine | cytosol | 2.6.1.5, 2.6.1.57 | WP_091509037.1 | -
ORNTA: Ornithine transaminase | 2-Oxoglutarate + Ornithine → L-Glutamate + L-Glutamate 5-semialdehyde | cytosol | 2.6.1.13 | WP_091506174.1 | -
P5CR: Pyrroline-5-carboxylate reductase | 1-Pyrroline-5-carboxylate + 2 H+ + NADPH → NADP+ + L-Proline | cytosol | 1.5.1.2 | WP_091516248.1 | -
PROD2: Proline dehydrogenase | FAD + L-Proline → 1-Pyrroline-5-carboxylate + FADH2 + H+ | cytosol | 1.5.99.8 | WP_091506399.1 or WP_091511411.1 | -
P5CRx: Pyrroline-5-carboxylate reductase(nadh) | 1-Pyrroline-5-carboxylate + 2 H+ + NADH → NAD+ + L-Proline | cytosol | 1.5.99.8 | WP_091516248.1 | -
GHBDHx: Gamma-hydroxybutyrate dehydrogenase (NADH) | H+ + NADH + Succinic semialdehyde ⇌ Gamma-hydroxybutyrate + NAD+ | cytosol | 1.1.1.61 | WP_091506202.1 | -
SSALx: Succinate-semialdehyde dehydrogenase (NAD) | H2O + NAD+ + Succinic semialdehyde → 2 H+ + NADH + Succinate | cytosol | 1.2.1.24 | WP_091504356.1 or WP_091504776.1 or WP_091513525.1 | -
SSALy: Succinate-semialdehyde dehydrogenase (NADP) | H2O + NADP+ + Succinic semialdehyde → 2 H+ + NADPH + Succinate | cytosol | 1.2.1.79 | WP_091504356.1 or WP_091504776.1 or WP_091509992.1 or WP_091515615.1 | -
SPMS: Spermidine synthase | S-Adenosylmethioninamine + Putrescine → 5-Methylthioadenosine + H+ + Spermidine | cytosol | 2.5.1.16 | - | -
MTAP: 5  methylthioadenosine phosphorylase | 5-Methylthioadenosine + Phosphate → Adenine + 5-Methylthio-5-deoxy-D-ribose 1-phosphate | cytosol | 2.4.2.28 | - | -
MTRI: 5-methylthioribose-1-phosphate isomerase | 5-Methylthio-5-deoxy-D-ribose 1-phosphate ⇌ 5-Methylthio-5-deoxy-D-ribulose 1-phosphate | cytosol | 5.3.1.23 | WP_091504560.1 | -
MDRPD: 5-Methylthio-5-deoxy-D-ribulose 1-phosphate dehydratase | 5-Methylthio-5-deoxy-D-ribulose 1-phosphate → H2O + 2,3-diketo-5-methylthio-1-phosphopentane | cytosol | 4.2.1.109 | - | -
DKMPPD3: 2,3-diketo-5-methylthio-1-phosphopentane degradation reaction | 3 H2O + 2 NAD+ + 2,3-diketo-5-methylthio-1-phosphopentane → Formate + 4 H+ + 2 NADH + Phosphate + 2-keto-4-methylthiobutyrate | cytosol | - | - | -
GSPMDS: Glutathionylspermidine synthetase | ATP + Reduced glutathione + Spermidine → ADP + Glutathionylspermidine + H+ + Phosphate | cytosol | 6.3.1.8, 6.3.1.9 | WP_091509355.1 | -
GSPMDA: Glutathionylspermidine amidase | Glutathionylspermidine + H2O → Reduced glutathione + Spermidine | cytosol | 3.5.1.-, 3.5.1.78 | WP_091509355.1 | -
ARUH: L Arginine pyruvate transaminase | L-Arginine + Pyruvate ⇌ L-Alanine + 2-Oxoarginine | cytosol | 2.6.1.84 | WP_091508965.1 | -
OARGDC: Oxoarginine decarboxylase | H+ + 2-Oxoarginine → CO2 + 4-Guanidinobutanal | cytosol | 4.1.1.75 | WP_091504760.1 | -
GDBTALDH: 4 Guanidinobutanoate | H2O + NAD+ + 4-Guanidinobutanal → 2 H+ + NADH + 4 Guanidinobutanoate | cytosol | 1.2.1.54 | WP_091512915.1 | -
GUDBUTNAH: 4-Guanidinobutanoate amidinohydrolase | H2O + 4 Guanidinobutanoate → 4-Aminobutanoate + Urea | cytosol | 3.5.3.7 | WP_091510244.1 | -
ORNCD: Ornithine cyclodeaminase | Ornithine → Ammonium + L-Proline | cytosol | 4.3.1.12 | WP_091503539.1 | -
ORNDC: Ornithine Decarboxylase | H+ + Ornithine → CO2 + Putrescine | cytosol | 4.1.1.17 | WP_091510014.1 or WP_091512227.1 | -
ADMDC: Adenosylmethionine decarboxylase | S-Adenosyl-L-methionine + H+ → S-Adenosylmethioninamine + CO2 | cytosol | 4.1.1.50 | WP_091510012.1 | -
AMPTASEPG: Aminopeptidase (pro-gly) | H2O + L-Prolinylglycine → Glycine + L-Proline | cytosol | - | WP_091504369.1 | -
CBPS: Carbamoyl-phosphate synthase (glutamine-hydrolysing) | 2 ATP + L-Glutamine + H2O + Bicarbonate → 2 ADP + Carbamoyl phosphate + L-Glutamate + 2 H+ + Phosphate | cytosol | 6.3.5.5 | WP_091507582.1 | -

Genes: WP_091504777.1, WP_091515659.1, WP_091509556.1, WP_091510640.1, WP_091513246.1, WP_091513243.1, WP_091516462.1, WP_091503611.1, WP_091503623.1, WP_091513248.1, WP_091517115.1, WP_091510012.1, WP_091514758.1, WP_091513242.1, WP_091504369.1, WP_091512227.1, WP_091507330.1, WP_091513254.1, WP_091508965.1, WP_091507582.1, WP_091504670.1, WP_091512915.1, WP_091506202.1, WP_091512583.1, WP_091509355.1, WP_091510244.1, WP_091504560.1, WP_091504760.1, WP_091513250.1, WP_091503539.1, WP_091510014.1, WP_091506174.1, WP_091506399.1, WP_091511414.1, WP_091516248.1, WP_091511411.1, WP_091504356.1, WP_091504776.1, WP_091513525.1, WP_091509992.1, WP_091515615.1, WP_091509037.1